Organism: Solanum tuberosum
Source: MapMan bin assignment (Mercator4 v7, UniTato)

1 (6):
Sotub12g026080, Sotub12g028590, Soltu.DM.07G020120, Soltu.DM.07G020130, PGSC0003DMG400002037, Soltu.DM.10G002500

2 (1):
Soltu.DM.12G029920

3 (2):
Soltu.DM.01G031970, Soltu.DM.01G041440

Fumarylacetoacetate hydrolase *(FAH) (2):
Soltu.DM.04G009170, Soltu.DM.11G000770

MapMan bin: Amino acid metabolism > amino acid degradation > aromatic amino acids > tyrosine degradation
Identifier: 4.6.8.4
Parent bin: Amino acid metabolism > amino acid degradation > aromatic amino acids
Child terms with annotated genes: 4 > 6 > 8 > 4 > 1 (6); 4 > 6 > 8 > 4 > 2 (1); 4 > 6 > 8 > 4 > 3 (2); Amino acid metabolism > amino acid degradation > aromatic amino acids > tyrosine degradation > fumarylacetoacetate hydrolase *(FAH) (2)
